# Protein modification > glycosylation > N-linked glycosylation > dolichol-phosphate-linked oligosaccharide precursor assembly > alpha-1,3-mannosyltransferase (ALG3)

Organism: Quercus lobata
Source: MapMan bin assignment (PLAZA 5.0)

Genes assigned to this bin (1):
- QL12p027136

Identifier: 18.1.1.4.7
Parent bin: Protein modification > glycosylation > N-linked glycosylation > dolichol-phosphate-linked oligosaccharide precursor assembly
